Organism: Metallosphaera tengchongensis. Proteins placed by automatic annotation (unreviewed entries).

Member: methylisocitrate lyase (EC 4.1.3.30). Genes: prpB (GWK48_06540, A0A6N0NTI0)
  (2S,3R)-3-hydroxybutane-1,2,3-tricarboxylate = pyruvate + succinate [RHEA:16809]

Pathway: propanoate degradation (organic acid metabolism) in Metallosphaera tengchongensis.
